L-valine biosynthesis in Zobellia galactanivorans

Class: Amino-acid biosynthesis. Proteins placed by automatic annotation (unreviewed entries).

Sub-pathway: L-valine from pyruvate
Step 1 of 4: acetolactate synthase (EC 2.2.1.6). Genes: ilvB (zobellia_4570, G0L475), ilvH (zobellia_4568, G0L6W8)
  2 pyruvate + H(+) = (2S)-2-acetolactate + CO2 [RHEA:25249]
Step 2 of 4: ketol-acid reductoisomerase (NADP(+)) (EC 1.1.1.86); ketol-acid reductoisomerase [NAD(P)(+)] (EC 1.1.1.383). Genes: ilvC (zobellia_4567, G0L473)
  (2R)-2,3-dihydroxy-3-methylbutanoate + NADP(+) = (2S)-2-acetolactate + NADPH + H(+) [RHEA:22068]
  (2R,3R)-2,3-dihydroxy-3-methylpentanoate + NADP(+) = (S)-2-ethyl-2-hydroxy-3-oxobutanoate + NADPH + H(+) [RHEA:13493]
Step 3 of 4: dihydroxy-acid dehydratase (EC 4.2.1.9). Genes: ilvD1 (zobellia_4571, G0L6W9)
  (2R,3R)-2,3-dihydroxy-3-methylpentanoate = (S)-3-methyl-2-oxopentanoate + H2O [RHEA:27694]
  (2R)-2,3-dihydroxy-3-methylbutanoate = 3-methyl-2-oxobutanoate + H2O [RHEA:24809]
Step 4 of 4: branched-chain-amino-acid transaminase (EC 2.6.1.42). Genes: ilvE (zobellia_2819, G0L6I1)
  L-isoleucine + 2-oxoglutarate = (S)-3-methyl-2-oxopentanoate + L-glutamate [RHEA:24801]
  L-valine + 2-oxoglutarate = 3-methyl-2-oxobutanoate + L-glutamate [RHEA:24813]
  L-leucine + 2-oxoglutarate = 4-methyl-2-oxopentanoate + L-glutamate [RHEA:18321]
